Organism: Martinezella paranaensis. Proteins placed by automatic annotation (unreviewed entries).

Member: 6-carboxytetrahydropterin synthase (EC 4.1.2.50). Genes: GGD50_004616 (A0A7W8XUY9)
  7,8-dihydroneopterin 3'-triphosphate + H2O = 6-carboxy-5,6,7,8-tetrahydropterin + triphosphate + acetaldehyde + 2 H(+) [RHEA:27966]
Member: 7-carboxy-7-deazaguanine synthase (EC 4.3.99.3). Genes: queE (GGD50_004617, A0A7W8XUW3)
  6-carboxy-5,6,7,8-tetrahydropterin + H(+) = 7-carboxy-7-carbaguanine + NH4(+) [RHEA:27974]
Member: 7-cyano-7-deazaguanine synthase (EC 6.3.4.20). Genes: queC (GGD50_004615, A0A7W8XUU3)
  7-carboxy-7-carbaguanine + NH4(+) + 2 ATP = 7-cyano-7-carbaguanine + 2 AMP + 2 diphosphate + 2 H(+) [RHEA:27982]

Pathway: 7-cyano-7-deazaguanine biosynthesis (purine metabolism) in Martinezella paranaensis.
